Organism: Actinidia chinensis
Source: MapMan bin assignment (PLAZA 5.0)

Genes assigned to this bin (4):
Actinidia21474, Actinidia08412, Actinidia20524, Actinidia18043

MapMan bin: Solute transport > primary active transport > V-type ATPase complex > peripheral V1 subcomplex > subunit B
Identifier: 24.1.1.2.2
Parent bin: Solute transport > primary active transport > V-type ATPase complex > peripheral V1 subcomplex
